Gut microbiome atlas model msp_1179: Thiamine metabolism
Organism: unclassified Clostridiales 2 (metagenomic species pangenome msp_1179)
9 reactions.
The model file names no subsystems; reactions are grouped by the subsystem or pathway that their identifiers have in BiGG, VMH, KEGG or MetaCyc, so a group may be only a fragment of its pathway.

1. ATP:4-amino-5-hydroxymethyl-2-methylpyrimidine 5-phosphotransferase, EC 2.7.1.49
   ATP + Toxopyrimidine → ADP + 4-Amino-5-phosphomethyl-2-methylpyrimidine  (cytosol)

2. ATP:4-amino-2-methyl-5-phosphomethylpyrimidine phosphotransferase, EC 2.7.4.7
   ATP + 4-Amino-5-phosphomethyl-2-methylpyrimidine ⇌ ADP + 4-Amino-2-methyl-5-diphosphomethylpyrimidine  (cytosol)

3. 2-Methyl-4-amino-5-hydroxymethylpyrimidine-diphosphate:4-methyl-5-, EC 2.5.1.3
   H+ + 4-Methyl-5--2-phosphoethyl-thiazole + 4-Amino-2-methyl-5-diphosphomethylpyrimidine ⇌ PPi + Thiamine phosphate  (cytosol)

4. thiamin phosphatase, extracellular, EC 3.1.3.-, 3.1.3.2
   H2O + Thiamine phosphate → Phosphate + H+ + Thiamin  (cytosol)

5. ATP:thiamin pyrophosphotransferase, EC 2.7.6.2
   ATP + Thiamin → AMP + TPP  (cytosol)

6. Thiamin diphosphate phosphohydrolase, EC 3.6.1.15
   H2O + TPP → Phosphate + H+ + Thiamine phosphate  (cytosol)

7. ATP:4-methyl-5-(2-hydroxyethyl)-thiazole 2-phosphotransferase, EC 2.7.1.50
   ATP + 4-Methyl-5--2-hydroxyethyl-thiazole → ADP + 4-Methyl-5--2-phosphoethyl-thiazole  (cytosol)

8. 1-Deoxy-D-xylulose-5-phosphate pyruvate-lyase (carboxylating), EC 2.2.1.7
   Pyruvate + H+ + Glyceraldehyde3-phosphate → CO2 + 1-deoxy-D-xylulose5-phosphate  (cytosol)

9. L-cysteine:[ThiI] sulfurtransferase, EC 2.8.1.7
   L-Cysteine + C15811 ⇌ L-Alanine + C15812  (cytosol)